A KEGG organism pathway
Organism: Lachnospiraceae bacterium KM106-2 (Prokaryotes > Bacteria > Clostridia > unclassified Lachnospiraceae)
Genes are placed on KEGG's reference pathway by orthology. The organism may not use every step.

## Reaction sequence 1 (genes listed for only part of it)
(1) D-Glyceraldehyde 3-phosphate + Pyruvate <=> 1-Deoxy-D-xylulose 5-phosphate. Pyruvate + D-Glyceraldehyde 3-phosphate <=> 1-Deoxy-D-xylulose 5-phosphate + CO2 (R05636, EC 2.2.1.7). Catalysed by 1-deoxy-D-xylulose-5-phosphate synthase: lbkm_0596, lbkm_1344, lbkm_2232.
(2) 1-Deoxy-D-xylulose 5-phosphate => 2-C-Methyl-D-erythritol 4-phosphate. 2-C-Methyl-D-erythritol 4-phosphate + NADP+ <=> 1-Deoxy-D-xylulose 5-phosphate + NADPH + H+ (R05688, EC 1.1.1.267). Catalysed by 1-deoxy-D-xylulose-5-phosphate reductoisomerase: lbkm_1611.
(3) 2-C-Methyl-D-erythritol 4-phosphate => 4-(Cytidine 5'-diphospho)-2-C-methyl-D-erythritol. 2-C-Methyl-D-erythritol 4-phosphate + CTP <=> 4-(Cytidine 5'-diphospho)-2-C-methyl-D-erythritol + Diphosphate (R05633, EC 2.7.7.60). Catalysed by 2-C-methyl-D-erythritol 4-phosphate cytidylyltransferase: lbkm_3068.
(4) 4-(Cytidine 5'-diphospho)-2-C-methyl-D-erythritol => 2-Phospho-4-(cytidine 5'-diphospho)-2-C-methyl-D-erythritol. 4-(Cytidine 5'-diphospho)-2-C-methyl-D-erythritol + ATP <=> 2-Phospho-4-(cytidine 5'-diphospho)-2-C-methyl-D-erythritol + ADP (R05634, EC 2.7.1.148). Catalysed by 4-diphosphocytidyl-2-C-methyl-D-erythritol kinase: lbkm_3242.
(5) 2-Phospho-4-(cytidine 5'-diphospho)-2-C-methyl-D-erythritol => 2-C-Methyl-D-erythritol 2,4-cyclodiphosphate. 2-Phospho-4-(cytidine 5'-diphospho)-2-C-methyl-D-erythritol <=> 2-C-Methyl-D-erythritol 2,4-cyclodiphosphate + CMP (R05637, EC 4.6.1.12). Catalysed by 2-C-methyl-D-erythritol 2,4-cyclodiphosphate synthase: lbkm_3948.
(6) 2-C-Methyl-D-erythritol 2,4-cyclodiphosphate => 1-Hydroxy-2-methyl-2-butenyl 4-diphosphate. 2-C-Methyl-D-erythritol 2,4-cyclodiphosphate + 2 Reduced ferredoxin <=> 1-Hydroxy-2-methyl-2-butenyl 4-diphosphate + H2O + 2 Oxidized ferredoxin (R08689, EC 1.17.7.1). Catalysed by (E)-4-hydroxy-3-methylbut-2-enyl-diphosphate synthase: lbkm_1609. Alternatively: 1-Hydroxy-2-methyl-2-butenyl 4-diphosphate + H2O + Oxidized flavodoxin <=> 2-C-Methyl-D-erythritol 2,4-cyclodiphosphate + Reduced flavodoxin (R10859, EC 1.17.7.3). Catalysed by (E)-4-hydroxy-3-methylbut-2-enyl-diphosphate synthase: lbkm_1609.
(7) 1-Hydroxy-2-methyl-2-butenyl 4-diphosphate => Isopentenyl diphosphate. 1-Hydroxy-2-methyl-2-butenyl 4-diphosphate + 2 Reduced ferredoxin + 2 H+ <=> Isopentenyl diphosphate + 2 Oxidized ferredoxin + H2O (R05884, EC 1.17.7.4). Catalysed by 4-hydroxy-3-methylbut-2-en-1-yl diphosphate reductase: lbkm_0782.
(8) Isopentenyl diphosphate <=> Dimethylallyl diphosphate. Reaction R01123. No gene is listed for this step.

## Reaction sequence 2
(1) Dimethylallyl diphosphate + Isopentenyl diphosphate => Geranyl diphosphate. Dimethylallyl diphosphate + Isopentenyl diphosphate <=> Diphosphate + Geranyl diphosphate (R01658, EC 2.5.1.1). Catalysed by geranylgeranyl diphosphate synthase, type II: lbkm_0595.
(2) Geranyl diphosphate + Isopentenyl diphosphate => trans,trans-Farnesyl diphosphate. Geranyl diphosphate + Isopentenyl diphosphate <=> Diphosphate + trans,trans-Farnesyl diphosphate (R02003, EC 2.5.1.10). Catalysed by geranylgeranyl diphosphate synthase, type II: lbkm_0595.
(3) trans,trans-Farnesyl diphosphate + Isopentenyl diphosphate => Geranylgeranyl diphosphate. trans,trans-Farnesyl diphosphate + Isopentenyl diphosphate <=> Diphosphate + Geranylgeranyl diphosphate (R02061, EC 2.5.1.29). Catalysed by geranylgeranyl diphosphate synthase, type II: lbkm_0595.

## Further reactions
1-Hydroxy-2-methyl-2-butenyl 4-diphosphate => Dimethylallyl diphosphate. Dimethylallyl diphosphate + 2 Oxidized ferredoxin + H2O <=> 1-Hydroxy-2-methyl-2-butenyl 4-diphosphate + 2 Reduced ferredoxin + 2 H+ (R08210, EC 1.17.7.4). Catalysed by 4-hydroxy-3-methylbut-2-en-1-yl diphosphate reductase: lbkm_0782.
trans,trans-Farnesyl diphosphate => di-trans,poly-cis-Undecaprenyl diphosphate. trans,trans-Farnesyl diphosphate + 8 Isopentenyl diphosphate <=> di-trans,poly-cis-Undecaprenyl diphosphate + 8 Diphosphate (R06447, EC 2.5.1.31). Catalysed by undecaprenyl diphosphate synthase: lbkm_1613.

Name of this pathway: Terpenoid backbone biosynthesis - Lachnospiraceae bacterium KM106-2
KEGG pathway lbx00900
Class: Metabolism > Metabolism of terpenoids and polyketides
